# Lysine biosynthesis - Corynebacterium amycolatum
KEGG pathway camc00300
Organism: Corynebacterium amycolatum (Prokaryotes > Bacteria > Actinomycetota > Corynebacterium)
Derived from the reference map by orthology, which does not show that the pathway is active here.
Class: Metabolism > Amino acid metabolism

Lysine biosynthesis, succinyl-DAP pathway, aspartate => lysine (module M00016, complete in this genome)
1. L-Aspartate => 4-Phospho-L-aspartate. ATP + L-Aspartate <=> ADP + 4-Phospho-L-aspartate (R00480, EC 2.7.2.4). Catalysed by aspartate kinase: I6I65_08365.
2. 4-Phospho-L-aspartate => L-Aspartate 4-semialdehyde. L-Aspartate 4-semialdehyde + Orthophosphate + NADP+ <=> 4-Phospho-L-aspartate + NADPH + H+ (R02291, EC 1.2.1.11). Catalysed by aspartate-semialdehyde dehydrogenase: I6I65_08370.
3. L-Aspartate 4-semialdehyde => (2S,4S)-4-Hydroxy-2,3,4,5-tetrahydrodipicolinate. L-Aspartate 4-semialdehyde + Pyruvate <=> (2S,4S)-4-Hydroxy-2,3,4,5-tetrahydrodipicolinate + H2O (R10147, EC 4.3.3.7). Catalysed by 4-hydroxy-tetrahydrodipicolinate synthase: dapA (I6I65_01640).
4. (2S,4S)-4-Hydroxy-2,3,4,5-tetrahydrodipicolinate => 2,3,4,5-Tetrahydrodipicolinate. 2,3,4,5-Tetrahydrodipicolinate + NAD+ + H2O <=> (2S,4S)-4-Hydroxy-2,3,4,5-tetrahydrodipicolinate + NADH + H+ (R04198, EC 1.17.1.8). Catalysed by 4-hydroxy-tetrahydrodipicolinate reductase: I6I65_01630. Alternatively: 2,3,4,5-Tetrahydrodipicolinate + NADP+ + H2O <=> (2S,4S)-4-Hydroxy-2,3,4,5-tetrahydrodipicolinate + NADPH + H+ (R04199, EC 1.17.1.8). Catalysed by 4-hydroxy-tetrahydrodipicolinate reductase: I6I65_01630.
5. 2,3,4,5-Tetrahydrodipicolinate => N-Succinyl-2-L-amino-6-oxoheptanedioate. Succinyl-CoA + 2,3,4,5-Tetrahydrodipicolinate + H2O <=> CoA + N-Succinyl-2-L-amino-6-oxoheptanedioate (R04365, EC 2.3.1.117). Catalysed by 2,3,4,5-tetrahydropyridine-2,6-dicarboxylate N-succinyltransferase: dapD (I6I65_00445), I6I65_00455.
6. N-Succinyl-2-L-amino-6-oxoheptanedioate <=> N-Succinyl-LL-2,6-diaminoheptanedioate. N-Succinyl-LL-2,6-diaminoheptanedioate + 2-Oxoglutarate <=> N-Succinyl-2-L-amino-6-oxoheptanedioate + L-Glutamate (R04475, EC 2.6.1.17). Catalysed by acetylornithine/N-succinyldiaminopimelate aminotransferase: I6I65_03205; N-succinyldiaminopimelate aminotransferase: I6I65_03340.
7. N-Succinyl-LL-2,6-diaminoheptanedioate => LL-2,6-Diaminoheptanedioate. N-Succinyl-LL-2,6-diaminoheptanedioate + H2O <=> Succinate + LL-2,6-Diaminoheptanedioate (R02734, EC 3.5.1.18). Catalysed by succinyl-diaminopimelate desuccinylase: I6I65_00465.
8. LL-2,6-Diaminoheptanedioate <=> meso-2,6-Diaminoheptanedioate (R02735, EC 5.1.1.7). Catalysed by diaminopimelate epimerase: I6I65_01740.
9. meso-2,6-Diaminoheptanedioate => L-Lysine. meso-2,6-Diaminoheptanedioate <=> L-Lysine + CO2 (R00451, EC 4.1.1.20). Catalysed by diaminopimelate decarboxylase: lysA (I6I65_00705).

Further reactions
  L-2-Amino-6-oxoheptanedioate <=> meso-2,6-Diaminoheptanedioate. meso-2,6-Diaminoheptanedioate + NADP+ + H2O <=> L-2-Amino-6-oxoheptanedioate + Ammonia + NADPH + H+ (R02755, EC 1.4.1.16). Catalysed by diaminopimelate dehydrogenase: I6I65_08150.
  meso-2,6-Diaminoheptanedioate => UDP-N-acetylmuramoyl-L-alanyl-gamma-D-glutamyl-meso-2,6-diaminopimelate. ATP + UDP-N-acetylmuramoyl-L-alanyl-D-glutamate + meso-2,6-Diaminoheptanedioate <=> ADP + Orthophosphate + UDP-N-acetylmuramoyl-L-alanyl-gamma-D-glutamyl-meso-2,6-diaminopimelate (R02788, EC 6.3.2.13). Catalysed by UDP-N-acetylmuramoyl-L-alanyl-D-glutamate--2,6-diaminopimelate ligase: I6I65_03825.
  UDP-N-acetylmuramoyl-L-alanyl-gamma-D-glutamyl-meso-2,6-diaminopimelate => UDP-N-acetylmuramoyl-L-alanyl-D-glutamyl-6-carboxy-L-lysyl-D-alanyl-D-alanine. ATP + UDP-N-acetylmuramoyl-L-alanyl-gamma-D-glutamyl-meso-2,6-diaminopimelate + D-Alanyl-D-alanine <=> ADP + Orthophosphate + UDP-N-acetylmuramoyl-L-alanyl-D-glutamyl-6-carboxy-L-lysyl-D-alanyl-D-alanine (R04617, EC 6.3.2.10). Catalysed by UDP-N-acetylmuramoyl-tripeptide--D-alanyl-D-alanine ligase: I6I65_03820.
  L-Homoserine <=> L-Aspartate 4-semialdehyde. L-Homoserine + NAD+ <=> L-Aspartate 4-semialdehyde + NADH + H+ (R01773, EC 1.1.1.3). Catalysed by homoserine dehydrogenase: I6I65_00710.
  L-Homoserine <=> L-Aspartate 4-semialdehyde. L-Homoserine + NADP+ <=> L-Aspartate 4-semialdehyde + NADPH + H+ (R01775, EC 1.1.1.3). Catalysed by homoserine dehydrogenase: I6I65_00710.

Modules complete in this genome
  Lysine biosynthesis, DAP dehydrogenase pathway, aspartate => lysine (M00526)
  Lysine biosynthesis, succinyl-DAP pathway, aspartate => lysine (M00016)
